EMBL GEMs Methylosarcina fibrata AML C10: Exchange and demand reactions
Organism: Methylosarcina fibrata AML C10
134 reactions.

Boundary reactions, extracellular space, both ways: D-Glucose; H2O; H+; 2-Phosphoglycolate; 3,4-Dihydroxybenzoate; L-Leucine; 4-Hydroxybenzoate; L-Alanine; Chloride; L Arabinitol; Acetoacetate; Acetaldehyde; Acetate; Phosphate; Adenosine; Inosine; Ammonium; L-Asparagine; D-Alanine; Glycine; AMP; Maltose; Fe3+; Arsenite; Arsenate; Potassium; Methanol; Butyrate (n-C4:0); Benzoate; Calcium; Cellulose (n=6 repeating units); Choline sulfate; Magnesium; Mn2+; Co2+; Zinc; Succinate; Formate; Oxalate; CMP; CO2; Cu2+; Cu+; Cyanate; O2; L-Cystathionine; L-Glutamate; Cytidine; Deoxyadenosine; DAMP; DCMP; Deoxycytidine; DGMP; Deoxyguanosine; D-Serine; DTMP; Ethanol; H2; Fe2+; Enterochelin; D-Fructose; D-Galactose; Reduced glutathione; D-Glucuronate; Beta-1,3/1,4-glucan (Barley, n=6, Glc beta1->3,4 Glc); Beta-1,3/1,4-glucan (Barley, n=4, Glc beta1->3,4 Glc); D-Glyceraldehyde; Glycine betaine; Glycerol; 4-Amino-4-deoxy-L-arabinose modified core oligosaccharide lipid A (G. metallireducens, variant 2); GMP; Guanosine; Guanine; Hydrogen sulfide; Hexanesulfonate; 4-Hydroxyphenylacetate; Hypoxanthine; Taurine; IMP; KDO(2)-lipid IV(A); Lactose; Laminaribiose; Maltoheptaose; Two linked disacharide pentapeptide murein units (uncrosslinked, middle of chain); Two disacharide linked murein units, pentapeptide crosslinked tetrapeptide (A2pm->D-ala) (middle of chain); Three disacharide linked murein units (pentapeptide crosslinked tetrapeptide (A2pm->D-ala) tetrapeptide corsslinked tetrapeptide (A2pm->D-ala)) (middle of chain); Two disacharide linked murein units, tetrapeptide corsslinked tetrapeptide (A2pm->D-ala) (middle of chain); Three disacharide linked murein units (tetrapeptide crosslinked tetrapeptide (A2pm->D-ala) & tetrapeptide corsslinked tetrapeptide (A2pm->D-ala)) (middle of chain); Two linked disacharide pentapeptide and tetrapeptide murein units (uncrosslinked, middle of chain); Two linked disacharide tetrapeptide murein units (uncrosslinked, middle of chain); Two linked disacharide tetrapeptide and tripeptide murein units (uncrosslinked, middle of chain); Two linked disacharide pentapeptide and tripeptide murein units (uncrosslinked, middle of chain); Molybdate; Nitrous oxide; Nitrite; UMP; Nitrate; Nitric oxide; Uridine; (R)-Pantothenate; Propionate (n-C3:0); Phenylpropanoate; L-Prolinylglycine; Pyruvate; Sulfate; Urate; L-Valine; Spermidine; Urea; D-Ribose; Salmochelin-S4-Fe-III; Salmochelin-S4; D-Sorbitol; Sulfite; Sulfur; Thymidine; Trimethylamine; Trimethylamine N-oxide; Toluene; Trehalose; Thiosulfate; Xanthosine 5'-phosphate; Xanthosine; Xylotriose; D-Xylose; Xylobiose.
Boundary reactions, cytosol, leaves the system: 2-Octaprenyl-6-hydroxyphenol; P-Cresol; 4-Hydroxy-benzyl alcohol; 5'-deoxyribose; Bis-molybdopterin guanine dinucleotide; Heme O; Lipoate (protein bound); Siroheme.